RNA polymerase - Thermodesulfobium narugense
KEGG pathway tnr03020
Organism: Thermodesulfobium narugense (Prokaryotes > Bacteria > Thermodesulfobiota > Thermodesulfobium)
Derived from the reference map by orthology, which does not show that the pathway is active here.
Only part of this genome's gene assignments is listed here.
Class: Genetic Information Processing > Transcription

Genes:
Thena_0530: DNA-directed RNA polymerase subunit alpha [K03040; EC 2.7.7.6]
Thena_1300: DNA-directed RNA polymerase subunit beta [K03043; EC 2.7.7.6]
Thena_1299: DNA-directed RNA polymerase subunit beta' [K03046; EC 2.7.7.6]
Thena_0787: DNA-directed RNA polymerase subunit omega [K03060; EC 2.7.7.6]
